IMP biosynthesis via de novo pathway in Acidithiobacillus caldus SM-1

Class: Purine metabolism. Proteins placed by automatic annotation (unreviewed entries).

Sub-pathway: IMP from 5-formamido-1-(5-phospho-D-ribosyl)imidazole-4-carboxamide
Step 1 of 1: IMP cyclohydrolase (EC 3.5.4.10); phosphoribosylaminoimidazolecarboxamide formyltransferase (EC 2.1.2.3). Genes: purH (Atc_0692, F9ZMN8)
  IMP + H2O = 5-formamido-1-(5-phospho-D-ribosyl)imidazole-4-carboxamide [RHEA:18445]
  (6R)-10-formyltetrahydrofolate + 5-amino-1-(5-phospho-beta-D-ribosyl)imidazole-4-carboxamide = 5-formamido-1-(5-phospho-D-ribosyl)imidazole-4-carboxamide + (6S)-5,6,7,8-tetrahydrofolate [RHEA:22192]

Sub-pathway: N(1)-(5-phospho-D-ribosyl)glycinamide from 5-phospho-alpha-D-ribose 1-diphosphate
Step 1 of 2: amidophosphoribosyltransferase (EC 2.4.2.14). Genes: purF (Atc_2167, F9ZS06)
  5-phospho-beta-D-ribosylamine + L-glutamate + diphosphate = 5-phospho-alpha-D-ribose 1-diphosphate + L-glutamine + H2O [RHEA:14905]
Step 2 of 2: phosphoribosylamine--glycine ligase (EC 6.3.4.13). Genes: purD (Atc_0691, F9ZMN7)
  5-phospho-beta-D-ribosylamine + glycine + ATP = N(1)-(5-phospho-beta-D-ribosyl)glycinamide + ADP + phosphate + H(+) [RHEA:17453]

Sub-pathway: N(2)-formyl-N(1)-(5-phospho-D-ribosyl)glycinamide from N(1)-(5-phospho-D-ribosyl)glycinamide (10-formyl THF route)
Step 1 of 1: phosphoribosylglycinamide formyltransferase 1 (EC 2.1.2.2). Genes: purN (Atc_1005, F9ZL68)
  N(1)-(5-phospho-beta-D-ribosyl)glycinamide + (6R)-10-formyltetrahydrofolate = N(2)-formyl-N(1)-(5-phospho-beta-D-ribosyl)glycinamide + (6S)-5,6,7,8-tetrahydrofolate + H(+) [RHEA:15053]

Sub-pathway: N(2)-formyl-N(1)-(5-phospho-D-ribosyl)glycinamide from N(1)-(5-phospho-D-ribosyl)glycinamide (formate route)
Step 1 of 1: phosphoribosylglycinamide formyltransferase 2 (EC 6.3.1.21). Genes: purT (Atc_0954, F9ZL35)
  N(1)-(5-phospho-beta-D-ribosyl)glycinamide + formate + ATP = N(2)-formyl-N(1)-(5-phospho-beta-D-ribosyl)glycinamide + ADP + phosphate + H(+) [RHEA:24829]

Sub-pathway: 5-amino-1-(5-phospho-D-ribosyl)imidazole from N(2)-formyl-N(1)-(5-phospho-D-ribosyl)glycinamide
Step 1 of 2: phosphoribosylformylglycinamidine synthase (EC 6.3.5.3). Genes: purL (Atc_2198, F9ZR77)
  N(2)-formyl-N(1)-(5-phospho-beta-D-ribosyl)glycinamide + L-glutamine + ATP + H2O = 2-formamido-N(1)-(5-O-phospho-beta-D-ribosyl)acetamidine + L-glutamate + ADP + phosphate + H(+) [RHEA:17129]
Step 2 of 2: phosphoribosylformylglycinamidine cyclo-ligase (EC 6.3.3.1). Genes: purM (Atc_1006, F9ZL69)
  2-formamido-N(1)-(5-O-phospho-beta-D-ribosyl)acetamidine + ATP = 5-amino-1-(5-phospho-beta-D-ribosyl)imidazole + ADP + phosphate + H(+) [RHEA:23032]

Sub-pathway: 5-amino-1-(5-phospho-D-ribosyl)imidazole-4-carboxylate from 5-amino-1-(5-phospho-D-ribosyl)imidazole (N5-CAIR route)
Step 1 of 2: 5-(carboxyamino)imidazole ribonucleotide synthase (EC 6.3.4.18). Genes: purK (Atc_2594, F9ZSM5)
  5-amino-1-(5-phospho-beta-D-ribosyl)imidazole + hydrogencarbonate + ATP = 5-carboxyamino-1-(5-phospho-D-ribosyl)imidazole + ADP + phosphate + 2 H(+) [RHEA:19317]
Step 2 of 2: 5-(carboxyamino)imidazole ribonucleotide mutase (EC 5.4.99.18). Genes: purE (Atc_2595, F9ZSK3)
  5-carboxyamino-1-(5-phospho-D-ribosyl)imidazole + H(+) = 5-amino-1-(5-phospho-D-ribosyl)imidazole-4-carboxylate [RHEA:13193]

Sub-pathway: 5-amino-1-(5-phospho-D-ribosyl)imidazole-4-carboxamide from 5-amino-1-(5-phospho-D-ribosyl)imidazole-4-carboxylate
Step 1 of 2: phosphoribosylaminoimidazolesuccinocarboxamide synthase (EC 6.3.2.6). Genes: purC (Atc_2199, F9ZR78)
  5-amino-1-(5-phospho-D-ribosyl)imidazole-4-carboxylate + L-aspartate + ATP = (2S)-2-[5-amino-1-(5-phospho-beta-D-ribosyl)imidazole-4-carboxamido]succinate + ADP + phosphate + 2 H(+) [RHEA:22628]
Step 2 of 2: adenylosuccinate lyase (EC 4.3.2.2). Genes: Atc_2200 (F9ZR79)
  N(6)-(1,2-dicarboxyethyl)-AMP = fumarate + AMP [RHEA:16853]
  (2S)-2-[5-amino-1-(5-phospho-beta-D-ribosyl)imidazole-4-carboxamido]succinate = 5-amino-1-(5-phospho-beta-D-ribosyl)imidazole-4-carboxamide + fumarate [RHEA:23920]
